Organism: Streptococcus intermedius B196. Proteins placed by automatic annotation (unreviewed entries).

Member: thymidylate synthase (EC 2.1.1.45). Genes: thyA (SIR_0896, T1ZEG1)
  dUMP + (6R)-5,10-methylene-5,6,7,8-tetrahydrofolate = 7,8-dihydrofolate + dTMP [RHEA:12104]

Pathway: dTTP biosynthesis (pyrimidine metabolism) in Streptococcus intermedius B196.
